Folate transport and metabolism - Streptomyces coralus
KEGG pathway scoa04981
Organism: Streptomyces coralus (Prokaryotes > Bacteria > Actinomycetota > Streptomyces)
The steps and any description are KEGG's general ones. This genome's genes are matched to them by orthology.
Class: Organismal Systems > Digestive system

Genes:
  QU709_24815: 5-formyltetrahydrofolate cyclo-ligase [K01934; EC 6.3.3.2]
  glyA (QU709_12030): serine hydroxymethyltransferase [K00600; EC 2.1.2.1]
  glyA (QU709_12775): serine hydroxymethyltransferase [K00600; EC 2.1.2.1]
  QU709_15670: glycine hydroxymethyltransferase [K00600; EC 2.1.2.1]
  mmuM (QU709_08160): homocysteine S-methyltransferase [K00547; EC 2.1.1.10]
  metH (QU709_14280): methionine synthase [K00548; EC 2.1.1.13]
  metH (QU709_35280): methionine synthase [K00548; EC 2.1.1.13]
